Organism: Gemella haemolysans ATCC 10379. Proteins placed by automatic annotation (unreviewed entries).

Sub-pathway: IMP from 5-formamido-1-(5-phospho-D-ribosyl)imidazole-4-carboxamide
Step 1 of 1: IMP cyclohydrolase (EC 3.5.4.10); phosphoribosylaminoimidazolecarboxamide formyltransferase (EC 2.1.2.3). Genes: purH (GEMHA0001_0671, C5NYY1)
  IMP + H2O = 5-formamido-1-(5-phospho-D-ribosyl)imidazole-4-carboxamide [RHEA:18445]
  (6R)-10-formyltetrahydrofolate + 5-amino-1-(5-phospho-beta-D-ribosyl)imidazole-4-carboxamide = 5-formamido-1-(5-phospho-D-ribosyl)imidazole-4-carboxamide + (6S)-5,6,7,8-tetrahydrofolate [RHEA:22192]

Sub-pathway: N(1)-(5-phospho-D-ribosyl)glycinamide from 5-phospho-alpha-D-ribose 1-diphosphate
Step 1 of 2: amidophosphoribosyltransferase (EC 2.4.2.14). Genes: purF (GEMHA0001_0674, C5NYY4)
  5-phospho-beta-D-ribosylamine + L-glutamate + diphosphate = 5-phospho-alpha-D-ribose 1-diphosphate + L-glutamine + H2O [RHEA:14905]
Step 2 of 2: phosphoribosylamine--glycine ligase (EC 6.3.4.13). Genes: purD (GEMHA0001_0670, C5NYY0)
  5-phospho-beta-D-ribosylamine + glycine + ATP = N(1)-(5-phospho-beta-D-ribosyl)glycinamide + ADP + phosphate + H(+) [RHEA:17453]

Sub-pathway: N(2)-formyl-N(1)-(5-phospho-D-ribosyl)glycinamide from N(1)-(5-phospho-D-ribosyl)glycinamide (10-formyl THF route)
Step 1 of 1: phosphoribosylglycinamide formyltransferase 1 (EC 2.1.2.2). Genes: purN (GEMHA0001_0672, C5NYY2)
  N(1)-(5-phospho-beta-D-ribosyl)glycinamide + (6R)-10-formyltetrahydrofolate = N(2)-formyl-N(1)-(5-phospho-beta-D-ribosyl)glycinamide + (6S)-5,6,7,8-tetrahydrofolate + H(+) [RHEA:15053]

Sub-pathway: 5-amino-1-(5-phospho-D-ribosyl)imidazole from N(2)-formyl-N(1)-(5-phospho-D-ribosyl)glycinamide
Step 2 of 2: phosphoribosylformylglycinamidine cyclo-ligase (EC 6.3.3.1). Genes: purM (GEMHA0001_0673, C5NYY3)
  2-formamido-N(1)-(5-O-phospho-beta-D-ribosyl)acetamidine + ATP = 5-amino-1-(5-phospho-beta-D-ribosyl)imidazole + ADP + phosphate + H(+) [RHEA:23032]

Sub-pathway: 5-amino-1-(5-phospho-D-ribosyl)imidazole-4-carboxylate from 5-amino-1-(5-phospho-D-ribosyl)imidazole (N5-CAIR route)
Step 1 of 2: 5-(carboxyamino)imidazole ribonucleotide synthase (EC 6.3.4.18). Genes: purK (GEMHA0001_0677, C5NYY7)
  5-amino-1-(5-phospho-beta-D-ribosyl)imidazole + hydrogencarbonate + ATP = 5-carboxyamino-1-(5-phospho-D-ribosyl)imidazole + ADP + phosphate + 2 H(+) [RHEA:19317]
Step 2 of 2: 5-(carboxyamino)imidazole ribonucleotide mutase (EC 5.4.99.18). Genes: purE (GEMHA0001_0678, C5NYY8)
  5-carboxyamino-1-(5-phospho-D-ribosyl)imidazole + H(+) = 5-amino-1-(5-phospho-D-ribosyl)imidazole-4-carboxylate [RHEA:13193]

Sub-pathway: 5-amino-1-(5-phospho-D-ribosyl)imidazole-4-carboxamide from 5-amino-1-(5-phospho-D-ribosyl)imidazole-4-carboxylate
Step 1 of 2: phosphoribosylaminoimidazolesuccinocarboxamide synthase (EC 6.3.2.6). Genes: purC (GEMHA0001_0675, C5NYY5)
  5-amino-1-(5-phospho-D-ribosyl)imidazole-4-carboxylate + L-aspartate + ATP = (2S)-2-[5-amino-1-(5-phospho-beta-D-ribosyl)imidazole-4-carboxamido]succinate + ADP + phosphate + 2 H(+) [RHEA:22628]
Step 2 of 2: adenylosuccinate lyase (EC 4.3.2.2). Genes: purB (GEMHA0001_0669, C5NYX9)
  (2S)-2-[5-amino-1-(5-phospho-beta-D-ribosyl)imidazole-4-carboxamido]succinate = 5-amino-1-(5-phospho-beta-D-ribosyl)imidazole-4-carboxamide + fumarate [RHEA:23920]
  N(6)-(1,2-dicarboxyethyl)-AMP = fumarate + AMP [RHEA:16853]

Pathway: IMP biosynthesis via de novo pathway (purine metabolism) in Gemella haemolysans ATCC 10379.
